Chromatin organisation > histone modifications > histone lysine methylation/demethylation > PRC2 histone methylation complex > VRN/FIS/EMF core complexes > MSI1 component
Ostreococcus lucimarinus, MapMan bin assignment (Mercator4 X4, Ensembl Plants 39)

Identifier: 12.3.3.1.1.1
Parent bin: Chromatin organisation > histone modifications > histone lysine methylation/demethylation > PRC2 histone methylation complex > VRN/FIS/EMF core complexes

Genes assigned to this bin (1):
- OSTLU_26671 (predicted protein)
